# Coenzyme metabolism > tetrapyrrol biosynthesis > 5-aminolevulinic acid formation > glutamyl-tRNA reductase regulation > regulatory factor (FLU)

Organism: Glycine max
Source: MapMan bin assignment (PLAZA 5.0)

Genes assigned to this bin (2):
- LOC100782310 (protein FLUORESCENT IN BLUE LIGHT, chloroplastic)
- LOC100818487 (protein FLUORESCENT IN BLUE LIGHT, chloroplastic-like)

Identifier: 7.12.1.3.1
Parent bin: Coenzyme metabolism > tetrapyrrol biosynthesis > 5-aminolevulinic acid formation > glutamyl-tRNA reductase regulation
